# beta-Alanine metabolism - Chrysoperla carnea
KEGG pathway ccrn00410
Organism: Chrysoperla carnea (Eukaryotes > Animals > Insects > other Insecta)
Derived from the reference map by orthology, which does not show that the pathway is active here.
Class: Metabolism > Metabolism of other amino acids

Malonate semialdehyde pathway, propanoyl-CoA => acetyl-CoA (module M00013, complete in this genome):
1. Propanoyl-CoA <=> Propenoyl-CoA. Electron-transferring flavoprotein + Propanoyl-CoA <=> Reduced electron-transferring flavoprotein + Propenoyl-CoA (R04432, EC 1.3.8.1). Catalysed by butyryl-CoA dehydrogenase: 123296880, Arc42 (123299556). Alternatively: Propanoyl-CoA + Oxygen <=> Propenoyl-CoA + Hydrogen peroxide (R12356, EC 1.3.3.6). Catalysed by acyl-CoA oxidase: 123291732, 123293914, 123295107, 123299588, 123302340.
2. Propenoyl-CoA <=> 3-Hydroxypropionyl-CoA. 3-Hydroxypropionyl-CoA <=> Propenoyl-CoA + H2O (R03045, EC 4.2.1.17). Catalysed by enoyl-CoA hydratase: 123294896, 123295177; enoyl-CoA hydratase / long-chain 3-hydroxyacyl-CoA dehydrogenase: Mtpalpha (123299314).
3. 3-Hydroxypropionyl-CoA <=> 3-Hydroxypropanoate. 3-Hydroxypropanoate + CoA <=> 3-Hydroxypropionyl-CoA + H2O (R03158, EC 3.1.2.4). Catalysed by 3-hydroxyisobutyryl-CoA hydrolase: 123290496, 123294930.
4. 3-Hydroxypropanoate <=> 3-Oxopropanoate. 3-Hydroxypropanoate + NAD+ <=> 3-Oxopropanoate + NADH + H+ (R01608, EC 1.1.1.59). Catalysed by 3-hydroxyisobutyrate/3-hydroxypropionate dehydrogenase: 123299877.
5. 3-Oxopropanoate => Acetyl-CoA. 3-Oxopropanoate + CoA + NAD+ <=> Acetyl-CoA + CO2 + NADH + H+ (R00705, EC 1.2.1.18, 1.2.1.27). Catalysed by malonate-semialdehyde dehydrogenase (acetylating) / methylmalonate-semialdehyde dehydrogenase: 123292445. Alternatively: 3-Oxopropanoate + CoA + NADP+ <=> Acetyl-CoA + CO2 + NADPH + H+ (R00706, EC 1.2.1.18). Catalysed by malonate-semialdehyde dehydrogenase (acetylating) / methylmalonate-semialdehyde dehydrogenase: 123292445.

Pyrimidine degradation, uracil => beta-alanine, thymine => 3-aminoisobutanoate (module M00046, complete in this genome):
1. Uracil <=> 5,6-Dihydrouracil. 5,6-Dihydrouracil + NADP+ <=> Uracil + NADPH + H+ (R00978, EC 1.3.1.2). Catalysed by dihydropyrimidine dehydrogenase (NADP+): su(r) (123295225).
2. 5,6-Dihydrouracil <=> 3-Ureidopropionate. 5,6-Dihydrouracil + H2O <=> 3-Ureidopropionate (R02269, EC 3.5.2.2). Catalysed by dihydropyrimidinase: CRMP (123302236).
3. 3-Ureidopropionate <=> beta-Alanine. 3-Ureidopropionate + H2O <=> beta-Alanine + CO2 + Ammonia (R00905, EC 3.5.1.6). Catalysed by beta-ureidopropionase: 123300447.
4. New starting compound: Thymine => (R)-5,6-Dihydrothymine. (R)-5,6-Dihydrothymine + NADP+ <=> Thymine + NADPH + H+ (R01415, EC 1.3.1.2). Catalysed by dihydropyrimidine dehydrogenase (NADP+): su(r).
5. (R)-5,6-Dihydrothymine => (R)-3-Ureidoisobutyrate. (R)-5,6-Dihydrothymine + H2O <=> (R)-3-Ureidoisobutyrate (R03055, EC 3.5.2.2). Catalysed by dihydropyrimidinase: CRMP.
6. (R)-3-Ureidoisobutyrate => (R)-3-Amino-2-methylpropanoate. (R)-3-Ureidoisobutyrate + H2O <=> (R)-3-Amino-2-methylpropanoate + CO2 + Ammonia (R04666, EC 3.5.1.6). Catalysed by beta-ureidopropionase: 123300447.

Further reactions:
beta-Alanine <=> 3-Oxopropanoate. beta-Alanine + 2-Oxoglutarate <=> 3-Oxopropanoate + L-Glutamate (R00908, EC 2.6.1.19). Catalysed by 4-aminobutyrate aminotransferase / (S)-3-amino-2-methylpropionate transaminase: Gabat (123294593).
Carnosine => beta-Alanine + L-Histidine. Carnosine + H2O <=> beta-Alanine + L-Histidine (R01166, EC 3.4.13.18). Catalysed by cytosolic nonspecific dipeptidase: 123290432, Cndp2 (123296921).
L-Aspartate => beta-Alanine. L-Aspartate <=> beta-Alanine + CO2 (R00489, EC 4.1.1.11, 4.1.1.15). Catalysed by glutamate decarboxylase: 123296225, Gad1 (123299976); sulfinoalanine decarboxylase / aspartate 1-decarboxylase: black (123297400).
Spermine => Spermidine + 3-Aminopropanal. Spermine + Oxygen + H2O <=> Spermidine + 3-Aminopropanal + Hydrogen peroxide (R09076, EC 1.5.3.16). Catalysed by spermine oxidase: 123300323.
3-Aminopropanal => beta-Alanine. 3-Aminopropanal + NAD+ + H2O <=> beta-Alanine + NADH + H+ (R00904, EC 1.2.1.3, 1.2.1.5). Catalysed by aldehyde dehydrogenase (NAD+): 123298904, 123300998, 123301711; aldehyde dehydrogenase (NAD(P)+): 123300796, 123304776; aldehyde dehydrogenase family 7 member A1: Aldh7A1 (123297408).
4-Aminobutyraldehyde => 4-Aminobutanoate. 4-Aminobutyraldehyde + NAD+ + H2O <=> 4-Aminobutanoate + NADH + H+ (R02549, EC 1.2.1.3). Catalysed by aldehyde dehydrogenase (NAD+): 123298904, 123300998, 123301711; aldehyde dehydrogenase family 7 member A1: Aldh7A1.

Compounds on the reference map, across all species:
Acetyl-CoA; L-Aspartate; Malonyl-CoA; beta-Alanine; Propanoyl-CoA; Uracil; L-Histidine; 3-Oxopropanoate; Spermidine; 4-Aminobutanoate; Malonate; Carnosine; 5,6-Dihydrouracil; 4-Aminobutyraldehyde; Spermine; Propynoate; Pantothenate; Propenoyl-CoA; 1,3-Diaminopropane; 3-Hydroxypropanoate; N-Acetyl-beta-alanine; beta-Alanyl-N(pi)-methyl-L-histidine; beta-Alanyl-CoA; 3-Ureidopropionate; D-4'-Phosphopantothenate; Quinolinate; beta-Alanyl-L-arginine; beta-Alanyl-L-lysine; 3-Aminopropanal; 3-Hydroxypropionyl-CoA; beta-Nitropropanoate; 3-Aminopropiononitrile

Modules complete in this genome:
Pyrimidine degradation, uracil => beta-alanine, thymine => 3-aminoisobutanoate (M00046)
Malonate semialdehyde pathway, propanoyl-CoA => acetyl-CoA (M00013)

Related pathways:
Fatty acid biosynthesis; Pyrimidine metabolism; Alanine, aspartate and glutamate metabolism; Arginine and proline metabolism; Propanoate metabolism; Pantothenate and CoA biosynthesis
